FAD biosynthesis in Piscinibacter aquaticus

Class: Cofactor biosynthesis. Proteins placed by automatic annotation (unreviewed entries).

Sub-pathway: FAD from FMN
Step 1 of 1: FAD synthase (EC 2.7.7.2); riboflavin kinase (EC 2.7.1.26). Genes: FSC37_12005 (A0A5C6U3W5)
  FMN + ATP + H(+) = FAD + diphosphate [RHEA:17237]
  riboflavin + ATP = FMN + ADP + H(+) [RHEA:14357]
